EMBL GEMs Roseospirillum parvum 930I: Tyrosine, Tryptophan, and Phenylalanine Metabolism
Organism: Roseospirillum parvum 930I
23 reactions and 32 genes.
The model file names no subsystems; reactions are grouped by the subsystem or pathway that their identifiers have in BiGG, VMH, KEGG or MetaCyc, so a group may be only a fragment of its pathway.

1. 3-deoxy-D-arabino-heptulosonate 7-phosphate synthetase, EC 2.5.1.54
   D-Erythrose 4-phosphate + H2O + Phosphoenolpyruvate → 2-Dehydro-3-deoxy-D-arabino-heptonate 7-phosphate + Phosphate  (cytosol)
   Genes: WP_092617736.1

2. 3-dehydroquinate synthase, EC 4.2.3.4
   2-Dehydro-3-deoxy-D-arabino-heptonate 7-phosphate → 3-Dehydroquinate + Phosphate  (cytosol)
   Genes: WP_092620258.1

3. 3-dehydroquinate dehydratase, irreversible, EC 4.2.1.10
   3-Dehydroquinate → 3-Dehydroshikimate + H2O  (cytosol)
   Genes: WP_092615244.1 or WP_092618962.1

4. Shikimate dehydrogenase, EC 1.1.1.282
   3-Dehydroshikimate + H+ + Nicotinamide adenine dinucleotide phosphate - reduced ⇌ Nicotinamide adenine dinucleotide phosphate + Shikimate  (cytosol)
   Genes: WP_092617607.1

5. Shikimate kinase, EC 2.7.1.71
   ATP + Shikimate → ADP + H+ + Shikimate 5-phosphate  (cytosol)
   Genes: WP_092620256.1

6. 3-phosphoshikimate 1-carboxyvinyltransferase, EC 2.5.1.19
   Phosphoenolpyruvate + Shikimate 5-phosphate ⇌ 5-O-(1-Carboxyvinyl)-3-phosphoshikimate + Phosphate  (cytosol)
   Genes: WP_092618056.1

7. Chorismate synthase, EC 4.2.3.5
   5-O-(1-Carboxyvinyl)-3-phosphoshikimate → Chorismate + Phosphate  (cytosol)
   Genes: WP_092621701.1

8. Anthranilate synthase, EC 4.1.3.27
   Chorismate + L-Glutamine → Anthranilate + L-Glutamate + H+ + Pyruvate  (cytosol)
   Genes: WP_092618297.1 or (WP_092614185.1 and WP_092618947.1)

9. Anthranilate phosphoribosyltransferase, EC 2.4.2.18
   Anthranilate + 5-Phospho-alpha-D-ribose 1-diphosphate → Diphosphate + N-(5-Phospho-D-ribosyl)anthranilate  (cytosol)
   Genes: WP_092614187.1 or WP_092615416.1

10. Phosphoribosylanthranilate isomerase (irreversible), EC 5.3.1.24
   N-(5-Phospho-D-ribosyl)anthranilate → 1-(2-Carboxyphenylamino)-1-deoxy-D-ribulose 5-phosphate  (cytosol)
   Genes: WP_092621761.1

11. Indole-3-glycerol-phosphate synthase, EC 4.1.1.48
   1-(2-Carboxyphenylamino)-1-deoxy-D-ribulose 5-phosphate + H+ → C'-(3-Indolyl)-glycerol 3-phosphate + CO2 + H2O  (cytosol)
   Genes: WP_092614188.1

12. Tryptophan synthase (indoleglycerol phosphate), EC 4.2.1.20
   C'-(3-Indolyl)-glycerol 3-phosphate + L-Serine → Glyceraldehyde 3-phosphate + H2O + L-Tryptophan  (cytosol)
   Genes: WP_092621031.1 and WP_092621034.1

13. Tryptophan synthase (indoleglycerol phosphate), EC 4.2.1.20
   C'-(3-Indolyl)-glycerol 3-phosphate → Glyceraldehyde 3-phosphate + Indole  (cytosol)
   Genes: WP_092621031.1

14. Tryptophan synthase (indole), EC 4.2.1.20
   Indole + L-Serine → H2O + L-Tryptophan  (cytosol)
   Genes: WP_092621034.1

15. Phenylalanine transaminase, EC 2.6.1.9
   2-Oxoglutarate + L-Phenylalanine ⇌ L-Glutamate + Phenylpyruvate  (cytosol)
   Genes: WP_092613911.1 or WP_092615564.1 or WP_092619441.1 or WP_092619983.1 or WP_092620582.1 or WP_092620727.1 or WP_092620742.1 or WP_092620995.1

16. Tyrosine transaminase, EC 2.6.1.1, 2.6.1.5, 2.6.1.57
   2-Oxoglutarate + L-Tyrosine ⇌ 3-(4-Hydroxyphenyl)pyruvate + L-Glutamate  (cytosol)
   Genes: WP_092619441.1 or WP_092619983.1 or WP_092620582.1 or WP_092620742.1 or WP_092620995.1

17. Indolepyruvate ferredoxin oxidoreductase (hydroxyphenylpyvurate)
   3-(4-Hydroxyphenyl)pyruvate + Coenzyme A + Ferredoxin (oxidized form 4:2) ⇌ CO2 + H+ + 4 Hydroxyphenylacetyl CoA C29H42N7O18P3S + Ferredoxin (reduced form 4:2)  (cytosol)
   Genes: WP_092618170.1 and WP_092618370.1

18. Indolepyruvate ferredoxin oxidoreductase (phenylpyvurate)
   Coenzyme A + Phenylpyruvate + Ferredoxin (oxidized form 4:2) ⇌ CO2 + H+ + Phenylacetyl-CoA + Ferredoxin (reduced form 4:2)  (cytosol)
   Genes: WP_092618170.1 and WP_092618370.1

19. Indolepyruvate ferredoxin oxidoreductase
   Coenzyme A + Indolepyruvate + Ferredoxin (oxidized form 4:2) ⇌ CO2 + H+ + Ferredoxin (reduced form 4:2) + S-2-(indol-3-yl)acetyl-CoA  (cytosol)
   Genes: WP_092618170.1 and WP_092618370.1

20. Chorismate mutase, EC 5.4.99.5
   Chorismate → Prephenate  (cytosol)
   Genes: WP_092619438.1 or WP_092619781.1

21. Prephenate dehydrogenase, EC 1.3.1.12
   Nicotinamide adenine dinucleotide + Prephenate → 3-(4-Hydroxyphenyl)pyruvate + CO2 + Nicotinamide adenine dinucleotide - reduced  (cytosol)
   Genes: WP_092618056.1 or WP_092619444.1 or WP_092619781.1

22. Prephenate dehydratase, EC 4.2.1.91
   H+ + Prephenate → CO2 + H2O + Phenylpyruvate  (cytosol)
   Genes: WP_092619438.1 or WP_092619514.1

23. Indole 3 pyruvate decarboxylase, EC 4.1.1.74
   H+ + Indolepyruvate ⇌ CO2 + Indole 3 acetaldehyde  (cytosol)
   Genes: WP_092617469.1

Genes: WP_092614187.1, WP_092615416.1, WP_092618297.1, WP_092614185.1, WP_092618947.1, WP_092619438.1, WP_092619781.1, WP_092621701.1, WP_092617736.1, WP_092620258.1, WP_092615244.1, WP_092618962.1, WP_092614188.1, WP_092617469.1, WP_092618170.1, WP_092618370.1, WP_092613911.1, WP_092615564.1, WP_092619441.1, WP_092619983.1, WP_092620582.1, WP_092620727.1, WP_092620742.1, WP_092620995.1, WP_092618056.1, WP_092619444.1, WP_092619514.1, WP_092621761.1, WP_092617607.1, WP_092620256.1, WP_092621031.1, WP_092621034.1